Upstream protein: Actn1
Organism: Mus musculus (translated from human by orthology)
Modification: phosphorylation
Evidence: text mining, prediction, high-throughput screens or automatic expansion of pathway diagrams; not curated as such by hand; the effect may be indirect
Protein name: Alpha-actinin-1

Proteins and sites reported downstream:
1. Grin2b: Ser1303 [Sparser; PMID 22427672]
2. Ptk2: Tyr397 [REACH; PMID 17936423]; Tyr428 [REACH; PMID 17936423]; Tyr576 [REACH; PMID 17936423]; Tyr607 [REACH; PMID 17936423]